RNA biosynthesis > transcriptional regulation > Homeobox  transcription factor superfamily > transcription factor (HD-ZIP IV)
Secale cereale, MapMan bin assignment (PLAZA 5.0)

Identifier: 15.5.3.3
Parent bin: RNA biosynthesis > transcriptional regulation > Homeobox  transcription factor superfamily

Genes assigned to this bin (23):
GWHGASIY000347 GWHGASIY000349 GWHGASIY000352 GWHGASIY000535 GWHGASIY002405 GWHGASIY010265 GWHGASIY011138 GWHGASIY013945 GWHGASIY016024 GWHGASIY016025 GWHGASIY018864 GWHGASIY021104 GWHGASIY021105 GWHGASIY021106 GWHGASIY021107 GWHGASIY021108 GWHGASIY022261 GWHGASIY023876 GWHGASIY027385 GWHGASIY027540 GWHGASIY031746 GWHGASIY032668 GWHGASIY033404
